L-arginine biosynthesis in Paenimyroides viscosum

Class: Amino-acid biosynthesis. Proteins placed by automatic annotation (unreviewed entries).

Sub-pathway: carbamoyl phosphate from bicarbonate
Step 1 of 1: carbamoyl-phosphate synthase (glutamine-hydrolyzing) (EC 6.3.5.5). Genes: carA (EG242_03745, A0A3P1B4G9)
  hydrogencarbonate + L-glutamine + 2 ATP + H2O = carbamoyl phosphate + L-glutamate + 2 ADP + phosphate + 2 H(+) [RHEA:18633]
  L-glutamine + H2O = L-glutamate + NH4(+) [RHEA:15889]
